Glycolate and Glyoxylate Degradation II (SMP0527412, PW555743)

Organism: Parabacteroides sp. D13
Category: Metabolite Pathway / Metabolic
Propagated by homology from SMP0002035

Description
Oxaloglycolate (2-Hydroxy-3-oxosuccinate) interacts with a tartrate dehydrogenase resulting in a L-tartrate. L-tartrate then interacts with tartrate dehydrogenase resulting in a Oxaloacetate. Oxaloacetate and acetyl-coa interact to result in a citrate which is processed by a aconitate hydratase resulting in a cis-Aconitate and further more into a isocitrate which will eventually be procressed into a glyoxylic acid. Glyoxylic acid can either be metabolized into L-malic acid by a reaction with acetyl-CoA and Water through a malate synthase G which also releases hydrogen ion and Coenzyme A. L-malic acid is then incorporated into the TCA cycle. Glyoxylic acid can also be metabolized by glyoxylate carboligase, releasing a carbon dioxide and tartronate semialdehyde. The latter compound is then reduced by an NADH driven tartronate semialdehyde reductase 2 resulting in glyceric acid. Glyceric acid is phosphorylated by a glycerate kinase 2 resulting in a 3-phosphoglyceric acid. This compound is then integrated into various other pathways: cysteine biosynthesis, serine biosynthesis and glycolysis and pyruvate dehydrogenase.

Proteins
6-phosphogluconate dehydrogenase, decarboxylating; Glycerate kinase; 3-isopropylmalate dehydratase; aconitate hydratase; Citrate synthase; Fumarate hydratase class I; 3-isopropylmalate dehydrogenase; Pyruvate dehydrogenase

Genes in the diagram
leuC, HMPREF0619_01793

Compounds and other labels in the diagram
2-Hydroxy-3-oxosuccinate; 3-isopropylmalate dehydratase; 3-isopropylmalate dehydrogenase ; 3-Phosphoglyceric acid; Acetyl-CoA; Adenosine diphosphate; Adenosine triphosphate; Carbon dioxide; cis-Aconitic acid; Citric acid; Coenzyme A; Glyceric acid; Glyoxylic acid; Hydrogen Ion; Isocitric acid; L-Malic acid; Magnesium; NAD; NADH; Oxalacetic acid; Protein; Succinic acid; Tartaric acid; Tartronate semialdehyde; Water

Reactions among these elements
1. 3-Phosphoglyceric acid + Adenosine triphosphate <=> Glyceric acid + Adenosine diphosphate; enzyme: Glycerate kinase
2. 3-Phosphoglyceric acid + Adenosine diphosphate <=> Adenosine triphosphate + Glyceric acid; enzyme: Glycerate kinase, glycerate kinase, Glycerate Kinase
3. Water + cis-Aconitic acid <=> Isocitric acid; enzyme: aconitate hydratase
4. Water + cis-Aconitic acid <=> Citric acid; enzyme: aconitate hydratase
5. Oxalacetic acid + Water + Acetyl-CoA => Citric acid + Coenzyme A + Hydrogen Ion; enzyme: citrate synthase
6. Oxalacetic acid => Citric acid